A KEGG organism pathway
Organism: Purpureocillium lilacinum (Eukaryotes > Fungi > Ascomycetes > Sordariomycetes)
Projected from a reference pathway through KEGG orthologs, so not all of it need apply to this organism.

Interactions and regulation (reference wiring, genes placed by orthology)
Key: -> activation, -| inhibition, => induced expression, =| repressed expression, --- binding, -+- dissociation, ..> indirect effect, -/- lost interaction, ... state change.
PLICBS_004411 --- PLICBS_001556
the complex of PLICBS_002539/PLICBS_003367 + PLICBS_009630 --- the complex of PLICBS_002571/PLICBS_008315 + PLICBS_007641 group (PLICBS_007641, PLICBS_010140, PLICBS_001183, PLICBS_006545, PLICBS_006550)
PLICBS_002571/PLICBS_008315 --- PLICBS_007641 group

Genes
PLICBS_009658 (28890327): SNAP receptor [K08517]
PLICBS_004411 (28891295): GTP-binding protein of the rab/ypt [K07888]
PLICBS_001556 (28882409): phosphatidylinositol (PI) 3-kinase [K00914; EC 2.7.1.137]
PLICBS_010563 (28891353): vacuolar protein-sorting-associated protein 27 [K12182]
PLICBS_009512 (28890171): H(+)-transporting V1 sector ATPase subunit A [K02145; EC 7.1.2.2]
PLICBS_006540 (90643121): H(+)-transporting V1 sector ATPase subunit A [K02145; EC 7.1.2.2]
PLICBS_008313 (28889227): vacuolar ATP synthase subunit B [K02147]
PLICBS_006949 (28885386): vacuolar ATP synthase subunit C [K02148]
PLICBS_004648 (28891036): H(+)-transporting V1 sector ATPase subunit D [K02149]
PLICBS_001502 (90642636): V-ATPase V1 sector subunit E [K02150]
PLICBS_001044 (28882935): H(+)-transporting V1 sector ATPase subunit F [K02151]
PLICBS_003898 (28892976): uncharacterized protein [K02152]
PLICBS_001226 (90642615): H(+)-transporting V0 sector ATPase subunit e [K02153]
PLICBS_008365 (28889167): H(+)-transporting V0 sector ATPase subunit a [K02154]
PLICBS_008604 (28888908): H(+)-transporting V0 sector ATPase subunit d [K02146]
PLICBS_007155 (28885617): H(+)-transporting V1 sector ATPase subunit H [K02144]
PLICBS_001561 (28882404): v-type proton ATPase 16 kDa proteolipid subunit 2 [K02155]
PLICBS_010428 (28891504): H(+)-transporting V0 sector ATPase subunit c [K02155]
PLICBS_000684 (90642558): H(+)-transporting V0 sector ATPase subunit c [K02155]
PLICBS_001109 (28882864): H(+)-transporting V0 sector ATPase subunit c'' [K03661]
PLICBS_009630 (28890295): uncharacterized protein [K07897; EC 3.6.5.2]
PLICBS_002539 (28887277): uncharacterized protein [K10415]
PLICBS_003367 (28888159): uncharacterized protein [K10416]
PLICBS_002571 (28887309): alpha-tubulin [K07374]
PLICBS_008315 (28889225): alpha-tubulin [K07374]
PLICBS_007641 (28886147): tubulin beta chain [K07375]
PLICBS_010140 (28893038): tubulin beta chain [K07375]
PLICBS_001183 (90642599): tubulin beta chain [K07375]
PLICBS_006545 (90643124): tubulin beta chain [K07375]
PLICBS_006550 (90643129): tubulin beta chain [K07375]
PLICBS_004232 (28892094): 1-phosphatidylinositol-3-phosphate 5-kinase [K00921; EC 2.7.1.150]
PLICBS_003280 (28888068): cation-independent mannose-6-phosphate receptor CI-MPR [K10089]
PLICBS_009089 (28892923): translocon subunit [K10956]
PLICBS_004593 (28891093): Arf guanine nucleotide exchange factor sbh1 [K09481]
PLICBS_007110 (28885556): sec61p translocation complex subunit [K07342]
PLICBS_002470 (28887198): uncharacterized protein [K08054]
PLICBS_005384 (28884111): uncharacterized protein [K21421; EC 1.-.-.-]
PLICBS_001440 (28882541): Rho GTPase protein rac1 [K04392]

This pathway is Phagosome - Purpureocillium lilacinum.
KEGG pathway plj04145
Class: Cellular Processes > Transport and catabolism

Phagocytosis is the process of taking in relatively large particles by a cell, and is a central mechanism in the tissue remodeling, inflammation, and defense against infectious agents. A phagosome is formed when the specific receptors on the phagocyte surface recognize ligands on the particle surface. After formation, nascent phagosomes progressively acquire digestive characteristics. This maturation of phagosomes involves regulated interaction with the other membrane organelles, including recycling endosomes, late endosomes and lysosomes. The fusion of phagosomes and lysosomes releases toxic products that kill most bacteria and degrade them into fragments. However, some bacteria have strategies to escape the bactericidal mechanisms associated with phagocytosis and survive within host phagocytes.
